Galactose metabolism in Faucicola osloensis

Class: Carbohydrate metabolism. Proteins placed by automatic annotation (unreviewed entries).

Member: UDP-glucose 4-epimerase (EC 5.1.3.2). Genes: galE_1 (NCTC10465_00337, A0A378Q776)
  UDP-alpha-D-glucose = UDP-alpha-D-galactose [RHEA:22168]
